# Protein homeostasis > ubiquitin-proteasome system > ubiquitin-fold protein conjugation > ubiquitin conjugation (ubiquitylation) > ubiquitin-ligase E3 activities > RING-domain E3 ligase activities > RING-H2-class ligase activities > ATL-subclass ligase

Organism: Glycine max
Source: MapMan bin assignment (MapMan store resource 533)

Genes assigned to this bin (132):
LOC100791383, LOC100807641, LOC100789620, LOC100783688, LOC100803881, LOC100783823, LOC100794979, LOC100805705, LOC100804758, LOC100778633, LOC100817628, LOC100807828, LOC100807292, LOC100810865, LOC100791545, LOC102660592, LOC102659826, LOC102660020, LOC100799697, glyma.20g194600, LOC100776516, LOC102665377, LOC100809883, LOC100803278, LOC100816668,
LOC112997685, LOC100809606, LOC100793332, LOC100800505, LOC102666002, LOC100805154, LOC100779105, LOC100814827, LOC100794554, LOC100790202, LOC100527126, LOC100786701, LOC100815936, LOC100794211, LOC100786109, glyma.11g172300, LOC100796057, LOC100799137, LOC100801551, LOC100812969, LOC100802567, LOC100819010, LOC100813341, LOC100809014, LOC100787383,
LOC100800105, LOC100306109, LOC100777829, LOC100797420, LOC100804962, glyma.10g036000, LOC100800859, LOC100818135, LOC102665763, LOC100800433, LOC100812364, LOC100787934, LOC100794749, LOC100798415, LOC106798527, LOC100794614, LOC100795347, LOC100777158, LOC100780265, LOC100807741, LOC100815505, LOC100775523, LOC100812651, LOC100814384, LOC100780127,
LOC102667137, LOC100812940, LOC100797332, LOC102665105, RFP1, LOC100817751, LOC100781245, glyma.05g175400, LOC121172638, LOC100809056, LOC100794298, LOC100807783, LOC100794750, LOC100806554, LOC100783358, LOC100782532, LOC102662435, LOC100806115, LOC100794143, LOC100810553, LOC100814602, LOC100806950, LOC102667755, LOC102663718, LOC100775286,
glyma.09g253400, LOC100811799, LOC100786769, LOC100807227, LOC100794083, LOC100804862, LOC100789990, LOC100805815, LOC100810195, LOC100797283, LOC100787206, LOC100796149, LOC100803207, LOC100816939, glyma.02g106400, LOC100813311, LOC100816238, LOC100781706, LOC100815982, LOC100806499, LOC100811308, LOC100306666, LOC106794135, LOC100792799, glyma.06g118400,
LOC102667611, LOC100787273, LOC100779678, LOC100792267, LOC100794927, LOC100813129, LOC100305612

Identifier: 19.2.2.1.4.3.3.1
Parent bin: Protein homeostasis > ubiquitin-proteasome system > ubiquitin-fold protein conjugation > ubiquitin conjugation (ubiquitylation) > ubiquitin-ligase E3 activities > RING-domain E3 ligase activities > RING-H2-class ligase activities
